Photosynthesis > calvin cycle > ribulose-1,5-bisphosphat carboxylase/oxygenase (RuBisCo) activity > RuBisCo regulation > lysine N-methyltransferase (RbcMT)
Setaria viridis, MapMan bin assignment (PLAZA 5.0)

Identifier: 1.2.1.3.1
Parent bin: Photosynthesis > calvin cycle > ribulose-1,5-bisphosphat carboxylase/oxygenase (RuBisCo) activity > RuBisCo regulation

Genes assigned to this bin (1):
- LOC117845324 (fructose-bisphosphate aldolase-lysine N-methyltransferase, chloroplastic)
